A KEGG organism pathway
Organism: Puccinia striiformis f. sp. tritici (wheat yellow rust fungus) (Eukaryotes > Fungi > Basidiomycetes > Pucciniomycetes)
Genes are placed on KEGG's reference pathway by orthology. The organism may not use every step.

## Reaction sequence 1
(1) 1-Phosphatidyl-D-myo-inositol => (GlcNAc)1 (Ino-P)1. UDP-N-acetyl-D-glucosamine + 1-Phosphatidyl-D-myo-inositol <=> UDP + G00143 (R05916, EC 2.4.1.198). Catalysed by phosphatidylinositol N-acetylglucosaminyltransferase subunit A: Pst134EA_003363; phosphatidylinositol N-acetylglucosaminyltransferase subunit H: Pst134EA_003364; phosphatidylinositol N-acetylglucosaminyltransferase subunit C: Pst134EA_011543; phosphatidylinositol N-acetylglucosaminyltransferase subunit Q: Pst134EA_013218; phosphatidylinositol N-acetylglucosaminyltransferase subunit P: Pst134EA_009621.
(2) (GlcNAc)1 (Ino-P)1 => (GlcN)1 (Ino-P)1. G00143 + H2O <=> G00144 + Acetate (R05917, EC 3.5.1.89). Catalysed by N-acetylglucosaminylphosphatidylinositol deacetylase: Pst134EA_029248.
(3) (GlcN)1 (Ino-P)1 => (GlcN)1 (Ino(acyl)-P)1. G00144 + Palmitoyl-CoA <=> G00145 + CoA (R05918, EC 2.3.-.-). Catalysed by glucosaminylphosphatidylinositol acyltransferase: Pst134EA_009737.
(4) (GlcN)1 (Ino(acyl)-P)1 => (GlcN)1 (Ino(acyl)-P)1 (Man)1. Dolichyl phosphate D-mannose + G00145 <=> Dolichyl phosphate + G00146 (R05919, EC 2.4.1.-). Catalysed by GPI mannosyltransferase 1 subunit M: Pst134EA_000496, Pst134EA_026807, Pst134EA_031683; GPI mannosyltransferase 1 subunit X: Pst134EA_025471.
(5) (GlcN)1 (Ino(acyl)-P)1 (Man)1 <=> (GlcN)1 (Ino(acyl)-P)1 (Man)2. G00146 + Dolichyl phosphate D-mannose <=> G13128 + Dolichyl phosphate (R12350, EC 2.4.1.-). Catalysed by GPI mannosyltransferase 2: Pst134EA_015518.
(6) (GlcN)1 (Ino(acyl)-P)1 (Man)2 <=> (GlcN)1 (Ino(acyl)-P)1 (Man)2 (EtN)1 (P)1. G13128 + Phosphatidylethanolamine <=> G00148 + 1,2-Diacyl-sn-glycerol (R12351, EC 2.7.-.-). Catalysed by GPI ethanolamine phosphate transferase 1: Pst134EA_000730.
(7) (GlcN)1 (Ino(acyl)-P)1 (Man)2 (EtN)1 (P)1 => (GlcN)1 (Ino(acyl)-P)1 (Man)3 (EtN)1 (P)1. Dolichyl phosphate D-mannose + G00148 <=> Dolichyl phosphate + G00149 (R05922, EC 2.4.1.-). Catalysed by GPI mannosyltransferase 3: Pst134EA_019698.
(8) (GlcN)1 (Ino(acyl)-P)1 (Man)3 (EtN)1 (P)1 => (GlcN)1 (Ino(acyl)-P)1 (Man)3 (EtN)2 (P)2. Phosphatidylethanolamine + G00149 <=> 1,2-Diacyl-sn-glycerol + G13044 (R08107, EC 2.7.-.-). Catalysed by GPI ethanolamine phosphate transferase 2/3 subunit F: Pst134EA_015083; GPI ethanolamine phosphate transferase 3 subunit O: Pst134EA_000836.
(9) (GlcN)1 (Ino(acyl)-P)1 (Man)3 (EtN)2 (P)2 => (GlcN)1 (Ino(acyl)-P)1 (Man)3 (EtN)3 (P)3. Phosphatidylethanolamine + G13044 <=> 1,2-Diacyl-sn-glycerol + G13152 (R12702, EC 2.7.-.-). Catalysed by GPI ethanolamine phosphate transferase 2/3 subunit F: Pst134EA_015083; ethanolamine phosphate transferase 2 subunit G: Pst134EA_007095.

## Reaction sequence 2 (genes listed for only part of it)
(1) C22970 => C22971. C22970 + H2O <=> C22971 + Hexadecanoic acid (R13398, EC 3.-.-.-). Catalysed by GPI inositol-deacylase: Pst134EA_007101.
(2) C22971 => C22963. C22971 + H2O <=> C22963 + Ethanolamine phosphate (R13399, EC 3.1.-.-). Catalysed by ethanolamine phosphate phosphodiesterase: Pst134EA_011061.
(3) C22963 => C22964. Reaction R13394. No gene is listed for this step.
(4) C22964 => C22965. Reaction R13396. No gene is listed for this step.

## Further reactions
* Dolichyl phosphate D-mannose + (GlcN)1 (Ino(acyl)-P)1 (Man)3 (EtN)1 (P)1 => (GlcN)1 (Ino(acyl)-P)1 (Man)4 (EtN)1 (P)1. Dolichyl phosphate D-mannose + G00149 <=> Dolichyl phosphate + G00140 (R07129, EC 2.4.1.-). Catalysed by GPI mannosyltransferase 4: Pst134EA_021201.
* (GlcN)1 (Ino(acyl)-P)1 (Man)4 (EtN)1 (P)1 + Phosphatidylethanolamine => (GlcN)1 (Ino(acyl)-P)1 (Man)4 (EtN)2 (P)2. Phosphatidylethanolamine + G00140 <=> 1,2-Diacyl-sn-glycerol + G00141 (R05923, EC 2.7.-.-). Catalysed by GPI ethanolamine phosphate transferase 2/3 subunit F: Pst134EA_015083; GPI ethanolamine phosphate transferase 3 subunit O: Pst134EA_000836.
* (GlcN)1 (Ino(acyl)-P)1 (Man)4 (EtN)2 (P)2 + Phosphatidylethanolamine => (GlcN)1 (Ino(acyl)-P)1 (Man)4 (EtN)3 (P)3. Phosphatidylethanolamine + G00141 <=> 1,2-Diacyl-sn-glycerol + G00151 (R05924, EC 2.7.-.-). Catalysed by GPI ethanolamine phosphate transferase 2/3 subunit F: Pst134EA_015083; ethanolamine phosphate transferase 2 subunit G: Pst134EA_007095.
* C22972 => Hexadecanoic acid + C22966. C22972 + H2O <=> C22966 + Hexadecanoic acid (R12687, EC 3.-.-.-). Catalysed by GPI inositol-deacylase: Pst134EA_007101.
* Cerotoyl-CoA + C22967 => C22968. C22967 + Cerotoyl-CoA <=> C22968 + CoA (R13397). Catalysed by membrane-bound O-acyltransferase GUP1_2: Pst134EA_005153.

## Other genes on the map
* Pst134EA_017851: hypothetical protein [K05289]
* Pst134EA_031767: uncharacterized protein [K05289]
* Pst134EA_005210: hypothetical protein [K05290]
* Pst134EA_025737: hypothetical protein [K05291]
* Pst134EA_015145: hypothetical protein [K05292]
* Pst134EA_011975: hypothetical protein [K05293]
* Pst134EA_031430: uncharacterized protein [K05293]
* Pst134EA_029500: hypothetical protein [K27881]

This pathway is Glycosylphosphatidylinositol (GPI)-anchor biosynthesis - Puccinia striiformis f. sp. tritici (wheat yellow rust fungus).
KEGG pathway pstr00563
Class: Metabolism > Glycan biosynthesis and metabolism

Cell surface proteins can be attached to the cell membrane via the glycolipid structure called glycosylphosphatidylinositol (GPI) anchor. Hundreds of GPI-anchored proteins have been identified in many eukaryotes ranging from protozoa and fungi to mammals. All protein-linked GPI anchors share a common core structure, characterized by the substructure Man (a1-4) GlcN (a1-6) myo-inositol-1P-lipid. Biosynthesis of GPI anchors proceeds in three stages: (i) preassembly of a GPI precursor in the ER membrane, (ii) attachment of the GPI to the C-terminus of a newly synthesized protein in the lumen of the ER, and (iii) lipid remodeling and/or carbohydrate side-chain modifications in the ER and the Golgi. Defects of GPI anchor biosynthesis gene result in a genetic disorder, paroxysmal nocturnal hemoglobinuria.
